Cell cycle organisation > mitosis and meiosis > chromosome segregation > kinetochore proteins
Durio zibethinus, MapMan bin assignment (PLAZA 5.0)

Identifier: 13.3.2.3
Parent bin: Cell cycle organisation > mitosis and meiosis > chromosome segregation
Child terms with annotated genes: Cell cycle organisation > mitosis and meiosis > chromosome segregation > kinetochore proteins > kinetochore assembly protein (CENP-C) (3); Cell cycle organisation > mitosis and meiosis > chromosome segregation > kinetochore proteins > NDC80 outer kinetochore complex (5); Cell cycle organisation > mitosis and meiosis > chromosome segregation > kinetochore proteins > center kinetochore protein (Mis12) (1)

Cell cycle organisation > mitosis and meiosis > chromosome segregation > kinetochore proteins > kinetochore assembly protein (CENP-C) (3):
- Duzib160G0042
- Duzib192G1036
- Duzib235G0180

Cell cycle organisation > mitosis and meiosis > chromosome segregation > kinetochore proteins > NDC80 outer kinetochore complex (5):
- Duzib093G0558
- Duzib106G1969
- Duzib132G0407
- Duzib177G0829
- Duzib205G1820

Cell cycle organisation > mitosis and meiosis > chromosome segregation > kinetochore proteins > center kinetochore protein (Mis12) (1):
Duzib068G0691
